L-lysine biosynthesis via AAA pathway in Exophiala aquamarina CBS 119918

Class: Amino-acid biosynthesis. Proteins placed by automatic annotation (unreviewed entries).

Sub-pathway: L-alpha-aminoadipate from 2-oxoglutarate
Step 1 of 5: homocitrate synthase (EC 2.3.3.14). Genes: A1O9_05249 (A0A072PC59)
  acetyl-CoA + 2-oxoglutarate + H2O = (2R)-homocitrate + CoA + H(+) [RHEA:12929]
Step 3 of 5: homoaconitate hydratase (EC 4.2.1.36). Genes: A1O9_10924 (A0A072NZG1)
  (2R,3S)-homoisocitrate = cis-homoaconitate + H2O [RHEA:15485]

Sub-pathway: L-lysine from L-alpha-aminoadipate (fungal route)
Step 1 of 3: L-aminoadipate-semialdehyde dehydrogenase (EC 1.2.1.31); L-2-aminoadipate reductase (EC 1.2.1.95). Genes: A1O9_05527 (A0A072PBW1)
  (S)-2-amino-6-oxohexanoate + NADP(+) + H2O = L-2-aminoadipate + NADPH + 2 H(+) [RHEA:12304]
  (S)-2-amino-6-oxohexanoate + NAD(+) + H2O = L-2-aminoadipate + NADH + 2 H(+) [RHEA:12308]
  (S)-2-amino-6-oxohexanoate + AMP + diphosphate + NADP(+) = L-2-aminoadipate + NADPH + ATP + H(+) [RHEA:46936]
Step 3 of 3: saccharopine dehydrogenase (NAD(+), L-lysine-forming) (EC 1.5.1.7). Genes: A1O9_00032 (A0A072Q2D3)
  L-saccharopine + NAD(+) + H2O = L-lysine + 2-oxoglutarate + NADH + H(+) [RHEA:12440]
